Guanine degradation in Monascus purpureus

Class: Purine metabolism. Proteins placed by automatic annotation (unreviewed entries).

Sub-pathway: xanthine from guanine
Step 1 of 1: guanine deaminase (EC 3.5.4.3). Genes: MPDQ_005924 (A0A507QVC7)
  guanine + H2O + H(+) = xanthine + NH4(+) [RHEA:14665]

Not placed at a step:
Member: glycine dehydrogenase (aminomethyl-transferring) (EC 1.4.4.2). Genes: GCV2 (MPDQ_003961, A0A507R1U8)
  N(6)-[(R)-lipoyl]-L-lysyl-[glycine-cleavage complex H protein] + glycine + H(+) = N(6)-[(R)-S(8)-aminomethyldihydrolipoyl]-L-lysyl-[glycine-cleavage complex H protein] + CO2 [RHEA:24304]
